Organism: Thelohanellus kitauei. Proteins placed by automatic annotation (unreviewed entries).

Sub-pathway: glutathione from L-cysteine and L-glutamate
Step 1 of 2: glutamate--cysteine ligase (EC 6.3.2.2). Genes: RF11_14054 (A0A0C2JW84), RF11_14053 (A0A0C2NI68)
  L-cysteine + L-glutamate + ATP = gamma-L-glutamyl-L-cysteine + ADP + phosphate + H(+) [RHEA:13285]
Step 2 of 2: glutathione synthase (EC 6.3.2.3). Genes: RF11_13368 (A0A0C2MM05)
  gamma-L-glutamyl-L-cysteine + glycine + ATP = glutathione + ADP + phosphate + H(+) [RHEA:13557]

Pathway: glutathione biosynthesis (sulfur metabolism) in Thelohanellus kitauei.
